A KEGG organism pathway
Organism: Gallus gallus (chicken) (Eukaryotes > Animals > Birds > Galliformes)
Derived from the reference map by orthology, which does not show that the pathway is active here.

[Reaction sequence 1]
1) Uracil <=> 5,6-Dihydrouracil. 5,6-Dihydrouracil + NADP+ <=> Uracil + NADPH + H+ (R00978, EC 1.3.1.2). Catalysed by dihydropyrimidine dehydrogenase (NADP+): DPYD (429083).
2) 5,6-Dihydrouracil <=> 3-Ureidopropionate. 5,6-Dihydrouracil + H2O <=> 3-Ureidopropionate (R02269, EC 3.5.2.2). Catalysed by dihydropyrimidinase: DPYS (420266).
3) 3-Ureidopropionate => beta-Alanine. 3-Ureidopropionate + H2O <=> beta-Alanine + CO2 + Ammonia (R00905, EC 3.5.1.6). Catalysed by beta-ureidopropionase: UPB1 (416949).
4) New starting compound: Thymine <=> (R)-5,6-Dihydrothymine. (R)-5,6-Dihydrothymine + NADP+ <=> Thymine + NADPH + H+ (R01415, EC 1.3.1.2). Catalysed by dihydropyrimidine dehydrogenase (NADP+): DPYD.
5) (R)-5,6-Dihydrothymine <=> (R)-3-Ureidoisobutyrate. (R)-5,6-Dihydrothymine + H2O <=> (R)-3-Ureidoisobutyrate (R03055, EC 3.5.2.2). Catalysed by dihydropyrimidinase: DPYS.
6) (R)-3-Ureidoisobutyrate => (R)-3-Amino-2-methylpropanoate. (R)-3-Ureidoisobutyrate + H2O <=> (R)-3-Amino-2-methylpropanoate + CO2 + Ammonia (R04666, EC 3.5.1.6). Catalysed by beta-ureidopropionase: UPB1.

[Reaction sequence 2]
1) UDP => dUDP. dUDP + Thioredoxin disulfide + H2O <=> Thioredoxin + UDP (R02018, EC 1.17.4.1). Catalysed by ribonucleoside-diphosphate reductase subunit M1: RRM1 (419081); ribonucleoside-diphosphate reductase subunit M2: RRM2B (420253), RRM2 (421936).
2) dUDP <=> dUTP. ATP + dUDP <=> ADP + dUTP (R02331, EC 2.7.4.6). Catalysed by nucleoside-diphosphate kinase: NME6 (426866), NME2 (395916), NME1 (422094), NME7 (100858145), NME4 (395915), NME3 (416399), 112530034; adenylate/nucleoside-diphosphate kinase: AK9 (771077).
3) dUTP => dUMP. dUTP + H2O <=> dUMP + Diphosphate (R02100, EC 3.6.1.23). Catalysed by dUTP diphosphatase: DUT (769338).
4) dUMP => dTMP. dUMP + 5,10-Methylenetetrahydrofolate <=> Dihydrofolate + dTMP (R02101, EC 2.1.1.45). Catalysed by thymidylate synthase: TYMS (421060).
5) dTMP => dTDP. ATP + dTMP <=> ADP + dTDP (R02094, EC 2.7.4.9). Catalysed by dTMP kinase: DTYMK (770258).
6) dTDP <=> dTTP. ATP + dTDP <=> ADP + dTTP (R02093, EC 2.7.4.6). Catalysed by nucleoside-diphosphate kinase: NME6, NME2, NME1, NME7, NME4, NME3, 112530034; adenylate/nucleoside-diphosphate kinase: AK9.

[Reaction sequence 3]
1) UMP <=> UDP. ATP + UMP <=> ADP + UDP (R00158, EC 2.7.4.14). Catalysed by UMP-CMP kinase: CMPK1 (429100); UMP-CMP kinase 2, mitochondrial: CMPK2 (421921).
2) UDP <=> UTP. ATP + UDP <=> ADP + UTP (R00156, EC 2.7.4.6). Catalysed by nucleoside-diphosphate kinase: NME6, NME2, NME1, NME7, NME4, NME3, 112530034; adenylate/nucleoside-diphosphate kinase: AK9.
3) UTP => CTP. ATP + UTP + Ammonia <=> ADP + Orthophosphate + CTP (R00571, EC 6.3.4.2). Catalysed by CTP synthase: CTPS2 (418620), CTPS1 (419561). Alternatively: ATP + UTP + L-Glutamine + H2O <=> ADP + Orthophosphate + CTP + L-Glutamate (R00573, EC 6.3.4.2). Catalysed by CTP synthase: CTPS2, CTPS1.
4) CTP <=> CDP. ATP + CDP <=> ADP + CTP (R00570, EC 2.7.4.6). Catalysed by nucleoside-diphosphate kinase: NME6, NME2, NME1, NME7, NME4, NME3, 112530034; adenylate/nucleoside-diphosphate kinase: AK9.

[Reaction sequence 4]
1) ADP => dADP. dADP + Thioredoxin disulfide + H2O <=> Thioredoxin + ADP (R02017, EC 1.17.4.1). Catalysed by ribonucleoside-diphosphate reductase subunit M1: RRM1; ribonucleoside-diphosphate reductase subunit M2: RRM2B, RRM2.
2) dADP => dATP. ATP + dADP <=> ADP + dATP (R01137, EC 2.7.4.6). Catalysed by nucleoside-diphosphate kinase: NME6, NME2, NME1, NME7, NME4, NME3, 112530034; adenylate/nucleoside-diphosphate kinase: AK9.
3) New starting compound: GDP => dGDP. dGDP + Thioredoxin disulfide + H2O <=> GDP + Thioredoxin (R02019, EC 1.17.4.1). Catalysed by ribonucleoside-diphosphate reductase subunit M1: RRM1; ribonucleoside-diphosphate reductase subunit M2: RRM2B, RRM2.
4) dGDP => dGTP. ATP + dGDP <=> ADP + dGTP (R01857, EC 2.7.4.6). Catalysed by nucleoside-diphosphate kinase: NME6, NME2, NME1, NME7, NME4, NME3, 112530034; adenylate/nucleoside-diphosphate kinase: AK9.
5) New starting compound: CDP => dCDP. dCDP + Thioredoxin disulfide + H2O <=> Thioredoxin + CDP (R02024, EC 1.17.4.1). Catalysed by ribonucleoside-diphosphate reductase subunit M1: RRM1; ribonucleoside-diphosphate reductase subunit M2: RRM2B, RRM2.
6) dCDP <=> dCTP. ATP + dCDP <=> ADP + dCTP (R02326, EC 2.7.4.6). Catalysed by nucleoside-diphosphate kinase: NME6, NME2, NME1, NME7, NME4, NME3, 112530034; adenylate/nucleoside-diphosphate kinase: AK9.
7) New starting compound: UDP => dUDP. Reaction R02018 (RRM1, RRM2B, RRM2), as in step 1 of reaction sequence 2.
8) dUDP <=> dUTP. Reaction R02331 (NME6, NME2, NME1, NME7, NME4, NME3, 112530034, AK9), as in step 2 of reaction sequence 2.

[Reaction sequence 5]
1) L-Glutamine => Carbamoyl phosphate. 2 ATP + L-Glutamine + HCO3- + H2O <=> 2 ADP + Orthophosphate + L-Glutamate + Carbamoyl phosphate (R00575, EC 6.3.5.5). Catalysed by carbamoyl-phosphate synthase / aspartate carbamoyltransferase / dihydroorotase: CAD (428659).
2) Carbamoyl phosphate => N-Carbamoyl-L-aspartate. Carbamoyl phosphate + L-Aspartate <=> Orthophosphate + N-Carbamoyl-L-aspartate (R01397, EC 2.1.3.2). Catalysed by carbamoyl-phosphate synthase / aspartate carbamoyltransferase / dihydroorotase: CAD.
3) N-Carbamoyl-L-aspartate <=> (S)-Dihydroorotate. (S)-Dihydroorotate + H2O <=> N-Carbamoyl-L-aspartate (R01993, EC 3.5.2.3). Catalysed by carbamoyl-phosphate synthase / aspartate carbamoyltransferase / dihydroorotase: CAD.
4) (S)-Dihydroorotate <=> Orotate. (S)-Dihydroorotate + Quinone <=> Orotate + Hydroquinone (R01868, EC 1.3.5.2). Catalysed by dihydroorotate dehydrogenase: DHODH (415876).
5) Orotate + 5-Phospho-alpha-D-ribose 1-diphosphate <=> Orotidine 5'-phosphate. Orotidine 5'-phosphate + Diphosphate <=> Orotate + 5-Phospho-alpha-D-ribose 1-diphosphate (R01870, EC 2.4.2.10). Catalysed by uridine monophosphate synthetase: UMPS (424256).
6) Orotidine 5'-phosphate => UMP. Orotidine 5'-phosphate <=> UMP + CO2 (R00965, EC 4.1.1.23). Catalysed by uridine monophosphate synthetase: UMPS.

[Further reactions]
UMP => Uridine. UMP + H2O <=> Uridine + Orthophosphate (R00963, EC 3.1.3.5). Catalysed by 5'-nucleotidase: NT5C1A (419675), NT5C1B (421954), NT5C2 (423871), NT5M (416505), C5NT1AL (770392), NT5DC4 (100858617); 5'-nucleotidase: NT5E (421833).
Uridine => UMP. ATP + Uridine <=> ADP + UMP (R00964, EC 2.7.1.48). Catalysed by uridine kinase: UCK1 (771901), UCK2 (424406), UCKL1 (419255), 776992.
Uracil <=> Pseudouridine 5'-phosphate. Uracil + D-Ribose 5-phosphate <=> Pseudouridine 5'-phosphate + H2O (R01055, EC 4.2.1.70). Catalysed by pseudouridylate synthase / pseudouridine kinase: 418114.
Uridine => UMP. UTP + Uridine <=> UDP + UMP (R00967). Catalysed by uridine kinase: UCK1, UCK2, UCKL1, 776992.
Uridine => UMP. GTP + Uridine <=> GDP + UMP (R00968, EC 2.7.1.48). Catalysed by uridine kinase: UCK1, UCK2, UCKL1, 776992.
Uridine => UMP. ITP + Uridine <=> IDP + UMP (R00970). Catalysed by uridine kinase: UCK1, UCK2, UCKL1, 776992.
Uridine <=> Uracil. Uridine + Orthophosphate <=> Uracil + alpha-D-Ribose 1-phosphate (R01876, EC 2.4.2.3). Catalysed by uridine phosphorylase: UPP2 (424326), UPP1 (420942).
Uridine => UMP. dGTP + Uridine <=> dGDP + UMP (R01880). Catalysed by uridine kinase: UCK1, UCK2, UCKL1, 776992.
Uridine => UMP. dTTP + Uridine <=> dTDP + UMP (R02097). Catalysed by uridine kinase: UCK1, UCK2, UCKL1, 776992.
Uridine => UMP. dCTP + Uridine <=> dCDP + UMP (R02327). Catalysed by uridine kinase: UCK1, UCK2, UCKL1, 776992.
Uridine => UMP. dUTP + Uridine <=> dUDP + UMP (R02332). Catalysed by uridine kinase: UCK1, UCK2, UCKL1, 776992.
UDP => UMP. UDP + H2O <=> UMP + Orthophosphate (R00155, EC 3.6.1.5, 3.6.1.6). Catalysed by apyrase: ENTPD8 (374095), ENTPD3 (428447), ENTPD1 (423826), ENTPD8L2 (427778), ENTPD8L1 (417281); ectonucleoside triphosphate diphosphohydrolase 5/6: ENTPD5 (423343), ENTPD6 (416708); soluble calcium-activated nucleotidase 1: CANT1 (430103); ectonucleoside triphosphate diphosphohydrolase 4: ENTPD4 (419531).
dUMP => dUDP. ATP + dUMP <=> ADP + dUDP (R02098, EC 2.7.4.9). Catalysed by dTMP kinase: DTYMK.
dUMP => Deoxyuridine. dUMP + H2O <=> Deoxyuridine + Orthophosphate (R02102, EC 3.1.3.5, 3.1.3.89). Catalysed by 5'-nucleotidase: NT5C1A, NT5C1B, NT5C2, NT5M, C5NT1AL, NT5DC4; 5'-deoxynucleotidase: HDDC2 (421719); 5'-nucleotidase: NT5E.
Deoxyuridine => dUMP. ATP + Deoxyuridine <=> ADP + dUMP (R02099, EC 2.7.1.21). Catalysed by thymidine kinase: TK1 (395719), TK2 (427551).
Deoxyuridine <=> Uracil. Deoxyuridine + Orthophosphate <=> Uracil + 2-Deoxy-D-ribose 1-phosphate (R02484, EC 2.4.2.3). Catalysed by uridine phosphorylase: UPP2, UPP1.
dTMP => Thymidine. dTMP + H2O <=> Thymidine + Orthophosphate (R01569, EC 3.1.3.5, 3.1.3.89). Catalysed by 5'-nucleotidase: NT5C1A, NT5C1B, NT5C2, NT5M, C5NT1AL, NT5DC4; 5'-deoxynucleotidase: HDDC2; 5'-nucleotidase: NT5E.
Thymidine => dTMP. ATP + Thymidine <=> ADP + dTMP (R01567, EC 2.7.1.21). Catalysed by thymidine kinase: TK1, TK2.
dTDP => dTMP. dTDP + H2O <=> dTMP + Orthophosphate (R02092, EC 3.6.1.5). Catalysed by apyrase: ENTPD8, ENTPD3, ENTPD1, ENTPD8L2, ENTPD8L1.
dTTP => dTDP. dTTP + H2O <=> dTDP + Orthophosphate (R02095, EC 3.6.1.5). Catalysed by apyrase: ENTPD8, ENTPD3, ENTPD1, ENTPD8L2, ENTPD8L1.
dTTP => dTMP. dTTP + H2O <=> dTMP + Diphosphate (R11323, EC 3.6.1.9, 3.6.1.-). Catalysed by ectonucleotide pyrophosphatase/phosphodiesterase family member 1/3: ENPP1 (426929), ENPP3 (426928); putative bifunctional nucleoside triphosphate pyrophosphatase / methyltransferase: ASMTL (769097).
UTP => UDP. UTP + H2O <=> UDP + Orthophosphate (R00159, EC 3.6.1.5). Catalysed by apyrase: ENTPD8, ENTPD3, ENTPD1, ENTPD8L2, ENTPD8L1.
UTP => UMP. UTP + H2O <=> UMP + Diphosphate (R00662, EC 3.6.1.9, 3.6.1.-). Catalysed by ectonucleotide pyrophosphatase/phosphodiesterase family member 1/3: ENPP1, ENPP3; putative bifunctional nucleoside triphosphate pyrophosphatase / methyltransferase: ASMTL.
CTP => CMP. CTP + H2O <=> CMP + Diphosphate (R00515, EC 3.6.1.9, 3.6.1.-). Catalysed by ectonucleotide pyrophosphatase/phosphodiesterase family member 1/3: ENPP1, ENPP3; putative bifunctional nucleoside triphosphate pyrophosphatase / methyltransferase: ASMTL.
Cytidine => CMP. ATP + Cytidine <=> ADP + CMP (R00513, EC 2.7.1.48). Catalysed by uridine kinase: UCK1, UCK2, UCKL1, 776992.
CMP => Cytidine. CMP + H2O <=> Cytidine + Orthophosphate (R00511, EC 3.1.3.5, 3.1.3.91). Catalysed by 5'-nucleotidase: NT5C1A, NT5C1B, NT5C2, NT5M, C5NT1AL, NT5DC4; 5'-nucleotidase: NT5E; 7-methylguanosine nucleotidase: NT5C3A (395080), NT5C3B (420034).
Cytidine => CMP. UTP + Cytidine <=> UDP + CMP (R00516). Catalysed by uridine kinase: UCK1, UCK2, UCKL1, 776992.
CMP <=> CDP. ATP + CMP <=> ADP + CDP (R00512, EC 2.7.4.14). Catalysed by UMP-CMP kinase: CMPK1; UMP-CMP kinase 2, mitochondrial: CMPK2.
CDP => CMP. CDP + H2O <=> CMP + Orthophosphate (R00514, EC 3.6.1.5). Catalysed by apyrase: ENTPD8, ENTPD3, ENTPD1, ENTPD8L2, ENTPD8L1.
dCMP => dUMP. dCMP + H2O <=> dUMP + Ammonia (R01663, EC 3.5.4.12). Catalysed by dCMP deaminase: DCTD (422556).
dCMP => Deoxycytidine. dCMP + H2O <=> Deoxycytidine + Orthophosphate (R01664, EC 3.1.3.5, 3.1.3.89). Catalysed by 5'-nucleotidase: NT5C1A, NT5C1B, NT5C2, NT5M, C5NT1AL, NT5DC4; 5'-deoxynucleotidase: HDDC2; 5'-nucleotidase: NT5E.
Deoxycytidine => dCMP. ATP + Deoxycytidine <=> ADP + dCMP (R01666, EC 2.7.1.74). Catalysed by deoxycitidine/deoxyadenosine/deoxyguanosine kinase: DCK (422648), DCK2 (770922).
dCMP <=> dCDP. ATP + dCMP <=> ADP + dCDP (R01665, EC 2.7.4.14). Catalysed by UMP-CMP kinase: CMPK1; UMP-CMP kinase 2, mitochondrial: CMPK2.
2'-Deoxy-5-hydroxymethylcytidine-5'-diphosphate => 2'-Deoxy-5-hydroxymethylcytidine-5'-triphosphate. 2'-Deoxy-5-hydroxymethylcytidine-5'-diphosphate + ATP <=> 2'-Deoxy-5-hydroxymethylcytidine-5'-triphosphate + ADP (R00139, EC 2.7.4.6). Catalysed by nucleoside-diphosphate kinase: NME6, NME2, NME1, NME7, NME4, NME3, 112530034.
Deoxycytidine => Deoxyuridine. Deoxycytidine + H2O <=> Deoxyuridine + Ammonia (R02485, EC 3.5.4.5). Catalysed by cytidine deaminase: CDA (771849).
Cytidine => CMP. GTP + Cytidine <=> GDP + CMP (R00517, EC 2.7.1.48). Catalysed by uridine kinase: UCK1, UCK2, UCKL1, 776992.
Cytidine => CMP. dATP + Cytidine <=> dADP + CMP (R01548). Catalysed by uridine kinase: UCK1, UCK2, UCKL1, 776992.
Cytidine => Uridine. Cytidine + H2O <=> Uridine + Ammonia (R01878, EC 3.5.4.5). Catalysed by cytidine deaminase: CDA.
Cytidine => CMP. dGTP + Cytidine <=> dGDP + CMP (R02091). Catalysed by uridine kinase: UCK1, UCK2, UCKL1, 776992.
Cytidine => CMP. dCTP + Cytidine <=> dCDP + CMP (R02371). Catalysed by uridine kinase: UCK1, UCK2, UCKL1, 776992.
Cytidine => CMP. dUTP + Cytidine <=> dUDP + CMP (R02372). Catalysed by uridine kinase: UCK1, UCK2, UCKL1, 776992.
CTP => CDP. CTP + H2O <=> CDP + Orthophosphate (R00569, EC 3.6.1.5). Catalysed by apyrase: ENTPD8, ENTPD3, ENTPD1, ENTPD8L2, ENTPD8L1.
P1,P4-Bis(5'-uridyl) tetraphosphate => UTP. P1,P4-Bis(5'-uridyl) tetraphosphate + H2O <=> UTP + UMP (R00969, EC 3.6.1.17). Catalysed by bis(5'-nucleosidyl)-tetraphosphatase: NUDT2 (427399).
Pseudouridine => Pseudouridine 5'-phosphate. ATP + Pseudouridine <=> ADP + Pseudouridine 5'-phosphate (R03315, EC 2.7.1.83). Catalysed by pseudouridylate synthase / pseudouridine kinase: 418114.

[Compounds on the reference map, across all species]
UDP; DNA; RNA; CMP; CTP; L-Glutamine; UTP; Urea; beta-Alanine; UMP; Uracil; CDP; 5-Phospho-alpha-D-ribose 1-diphosphate; Carbamoyl phosphate; Thymine; Thymidine; 3-Oxopropanoate; dCMP; Orotate; Uridine; (S)-Dihydroorotate; dTDP; dTMP; dUMP; Cytosine; Malonate; 5,6-Dihydrouracil; N-Carbamoyl-L-aspartate; dCTP; dTTP; dUTP; Cytidine; Deoxyuridine; 2-Deoxy-D-ribose 1-phosphate; dCDP; Barbiturate; Deoxycytidine; 3',5'-Cyclic CMP; 3-Hydroxypropanoate; Orotidine 5'-phosphate; Pseudouridine 5'-phosphate; (R)-3-Amino-2-methylpropanoate; dUDP; 3'-UMP; Carbamate; Pseudouridine; Methylmalonate; 2',3'-Cyclic CMP; 2',3'-Cyclic UMP; 5-Methylcytosine; 3-Ureidopropionate; 5-Hydroxymethyldeoxycytidylate; 5-Methylbarbiturate; 3'-CMP; P1,P4-Bis(5'-uridyl) tetraphosphate; 2'-Deoxy-5-hydroxymethylcytidine-5'-diphosphate; 2'-Deoxy-5-hydroxymethylcytidine-5'-triphosphate; 3-Oxo-3-ureidopropanoate; (Z)-3-Ureidoacrylate peracid; (Z)-3-Peroxyaminoacrylate; Aminoacrylate; Ureidoacrylate; 3-Oxo-3-ureidoisobutyrate; (R)-5,6-Dihydrothymine; (R)-3-Ureidoisobutyrate; 3',5'-Cyclic UMP

Name of this pathway: Pyrimidine metabolism - Gallus gallus (chicken)
KEGG pathway gga00240
Class: Metabolism > Nucleotide metabolism

[Modules complete in this genome]
Pyrimidine degradation, uracil => beta-alanine, thymine => 3-aminoisobutanoate (M00046)
Pyrimidine ribonucleotide biosynthesis, UMP => UDP/UTP,CDP/CTP (M00052)
Deoxyribonucleotide biosynthesis, ADP/GDP/CDP/UDP => dATP/dGTP/dCTP/dUTP (M00053)
Pyrimidine deoxyribonucleotide biosynthesis, UDP => dTTP (M00938)

[Related pathways]
Pentose phosphate pathway; Arginine biosynthesis; Alanine, aspartate and glutamate metabolism; Valine, leucine and isoleucine degradation; beta-Alanine metabolism
